Pathway: Starch and sucrose metabolism - Agarivorans sp. OAG1
KEGG pathway agar00500
Organism: Agarivorans sp. OAG1 (Prokaryotes > Bacteria > other Gammaproteobacteria > Agarivorans)
The steps and any description are KEGG's general ones. This genome's genes are matched to them by orthology.
Class: Metabolism > Carbohydrate metabolism

Glycogen biosynthesis, glucose-1P => glycogen/starch (module M00854, complete in this genome)
Step 1: D-Glucose 1-phosphate => UDP-glucose. UTP + D-Glucose 1-phosphate <=> Diphosphate + UDP-glucose (R00289, EC 2.7.7.9). Catalysed by UTP--glucose-1-phosphate uridylyltransferase: OAG1_14440, OAG1_26410.
Step 2: UDP-glucose => Amylose. Reaction R00292. No gene is listed for this step.
Step 3: From the substrate of step 1: D-Glucose 1-phosphate => ADP-glucose. ATP + D-Glucose 1-phosphate <=> Diphosphate + ADP-glucose (R00948, EC 2.7.7.27). Catalysed by glucose-1-phosphate adenylyltransferase: glgC-3 (OAG1_10550), glgC (OAG1_11050).
Step 4: ADP-glucose => Amylose. ADP-glucose + Amylose <=> ADP + Amylose (R02421, EC 2.4.1.21). Catalysed by starch synthase: glgA (OAG1_10540).
Step 5: Amylose <=> Starch (R02110, EC 2.4.1.18). Catalysed by 1,4-alpha-glucan branching enzyme: glgB (OAG1_22080).

Glycogen degradation, glycogen => glucose-6P (module M00855, complete in this genome)
Step 1: Starch => D-Glucose 1-phosphate. Starch + Orthophosphate <=> Amylose + D-Glucose 1-phosphate (R02111, EC 2.4.1.1). Catalysed by glycogen phosphorylase: OAG1_21590; 4-alpha-glucanotransferase: malQ (OAG1_22090); pullulanase: OAG1_02800, OAG1_30130, OAG1_38500.
Step 2: D-Glucose 1-phosphate <=> D-Glucose 6-phosphate (R08639, EC 5.4.2.2). Catalysed by phosphoglucomutase: pgm (OAG1_21600).

Further reactions
Starch => Maltodextrin. Starch + n H2O <=> (n+1) Maltodextrin (R11261, EC 3.2.1.68). Catalysed by isoamylase: glgX-2 (OAG1_22070), glgX-1 (OAG1_41660).
D-Glucose => D-Glucose 6-phosphate. ATP + D-Glucose <=> ADP + D-Glucose 6-phosphate (R00299, EC 2.7.1.2). Catalysed by glucokinase: glk (OAG1_19140).
D-Glucose 6-phosphate <=> D-Fructose 6-phosphate (R00771, EC 5.3.1.9). Catalysed by glucose-6-phosphate isomerase: pgi (OAG1_41610).
alpha,alpha-Trehalose => alpha,alpha'-Trehalose 6-phosphate. alpha,alpha-Trehalose + Protein N(pi)-phospho-L-histidine <=> alpha,alpha'-Trehalose 6-phosphate + Protein histidine (R02780, EC 2.7.1.201). Catalysed by sugar PTS system EIIA component: crr (OAG1_29590).
Cellobiose => D-Glucose. Cellobiose + H2O <=> 2 D-Glucose (R00306, EC 3.2.1.21). Catalysed by beta-glucosidase: bglX (OAG1_37800); beta-glucosidase: OAG1_02050.
Cellobiose => D-Glucose 1-phosphate + D-Glucose. Cellobiose + Orthophosphate <=> D-Glucose 1-phosphate + D-Glucose (R00952, EC 2.4.1.20). Catalysed by cellobiose phosphorylase: OAG1_02070.
Cellulose => Cellodextrin. Cellulose + H2O <=> Cellulose + Cellodextrin (R11307, EC 3.2.1.4). Catalysed by endoglucanase: OAG1_00900, OAG1_25940, OAG1_30650, OAG1_30660, OAG1_30670, OAG1_36870.
Cellodextrin => Cellobiose + D-Glucose. Cellodextrin + (n-2) H2O <=> (n-2) D-Glucose + Cellobiose (R02887, EC 3.2.1.21). Catalysed by beta-glucosidase: bglX; beta-glucosidase: OAG1_02050.
Cellodextrin <=> Cellobiose (R11308, EC 3.2.1.4). Catalysed by endoglucanase: OAG1_00900, OAG1_25940, OAG1_30650, OAG1_30660, OAG1_30670, OAG1_36870.
Starch <=> Dextrin + Maltose (R02112, EC 3.2.1.1). Catalysed by alpha-amylase: malS_1 (OAG1_00070), malS_2 (OAG1_24350), OAG1_27450, OAG1_27480, OAG1_33190, OAG1_38570; maltose alpha-D-glucosyltransferase / alpha-amylase: OAG1_37700.
Maltose => D-Glucose. Maltose + H2O <=> 2 D-Glucose (R00028, EC 3.2.1.20). Catalysed by alpha-glucosidase: OAG1_21770, OAG1_33470.
Maltose <=> alpha,alpha-Trehalose (R01557, EC 5.4.99.16). Catalysed by maltose alpha-D-glucosyltransferase / alpha-amylase: OAG1_37700.
Maltose => Maltose 6'-phosphate. Protein N(pi)-phospho-L-histidine + Maltose <=> Protein histidine + Maltose 6'-phosphate (R04111, EC 2.7.1.208). Catalysed by sugar PTS system EIIA component: crr.
Maltose => D-Glucose + Amylose. Amylose + n D-Glucose <=> n Maltose (R05196, EC 2.4.1.25). Catalysed by 4-alpha-glucanotransferase: malQ.
Dextrin => D-Glucose. Dextrin + H2O <=> D-Glucose + Dextrin (R01791, EC 3.2.1.10). Catalysed by oligo-1,6-glucosidase: treC (OAG1_38580).
Maltodextrin => Maltose. Maltodextrin + H2O <=> Maltose (R11262, EC 3.2.1.1). Catalysed by alpha-amylase: malS_1, malS_2, OAG1_27450, OAG1_27480, OAG1_33190, OAG1_38570; maltose alpha-D-glucosyltransferase / alpha-amylase: OAG1_37700.
Sucrose => D-Glucose + D-Fructose. Sucrose + H2O <=> D-Fructose + D-Glucose (R00801, EC 3.2.1.10, 3.2.1.20). Catalysed by oligo-1,6-glucosidase: treC; alpha-glucosidase: OAG1_21770, OAG1_33470.
D-Fructose => D-Fructose 6-phosphate. ATP + D-Fructose <=> ADP + D-Fructose 6-phosphate (R00760, EC 2.7.1.4). Catalysed by fructokinase: scrK (OAG1_06830).
Isomaltose => D-Glucose. Isomaltose + H2O <=> alpha-D-Glucose + D-Glucose (R01718, EC 3.2.1.10). Catalysed by oligo-1,6-glucosidase: treC.
beta-D-Glucoside => D-Glucose. beta-D-Glucoside + H2O <=> D-Glucose + ROH (R03527, EC 3.2.1.21). Catalysed by beta-glucosidase: bglX; beta-glucosidase: OAG1_02050.

Modules complete in this genome
Glycogen degradation, glycogen => glucose-6P (M00855)
Glycogen biosynthesis, glucose-1P => glycogen/starch (M00854)
